Lanosterol biosynthesis in Rhadina sibilatrix

Class: Terpene metabolism. Proteins placed by automatic annotation (unreviewed entries).

Sub-pathway: lanosterol from farnesyl diphosphate
Step 1 of 3: squalene synthase (EC 2.5.1.21). Genes: Fdft1 (RHASIB_R09490, A0A7L2MDL8)
  2 (2E,6E)-farnesyl diphosphate + NADH + H(+) = squalene + 2 diphosphate + NAD(+) [RHEA:32299]
  2 (2E,6E)-farnesyl diphosphate + NADPH + H(+) = squalene + 2 diphosphate + NADP(+) [RHEA:32295]
  2 (2E,6E)-farnesyl diphosphate = presqualene diphosphate + diphosphate [RHEA:22672]
  presqualene diphosphate + NADPH + H(+) = squalene + diphosphate + NADP(+) [RHEA:22232]
  presqualene diphosphate + NADH + H(+) = squalene + diphosphate + NAD(+) [RHEA:22228]
Step 2 of 3: squalene monooxygenase (EC 1.14.14.17). Genes: Sqle (RHASIB_R03091, A0A7L2MGK9)
  squalene + reduced [NADPH--hemoprotein reductase] + O2 = (S)-2,3-epoxysqualene + oxidized [NADPH--hemoprotein reductase] + H2O + H(+) [RHEA:25282]
